Organism: Glycine max
Source: MapMan bin assignment (MapMan store resource 533)

Bifunctional molybdopterin adenylyltransferase and molybdenumtransferase (1):
- LOC100783265 (molybdopterin biosynthesis protein CNX1-like)

MapMan bin: Coenzyme metabolism > molybdenum cofactor biosynthesis > molybdenum ion insertion
Identifier: 7.1.3
Parent bin: Coenzyme metabolism > molybdenum cofactor biosynthesis
Child terms with annotated genes: Coenzyme metabolism > molybdenum cofactor biosynthesis > molybdenum ion insertion > bifunctional molybdopterin adenylyltransferase and molybdenumtransferase (CNX1) (1)
